EMBL GEMs Nautilia profundicola AmH: Amino Acid Metabolism
Organism: Nautilia profundicola AmH
11 reactions and 6 genes.
The model file names no subsystems; reactions are grouped by the subsystem or pathway that their identifiers have in BiGG, VMH, KEGG or MetaCyc, so a group may be only a fragment of its pathway.

- Acetyl-CoA + H2O + Pyruvate → CoA + H+ + Citramalate in the cytosol. Citramalate synthase, no gene assigned.
- Citramalate ⇌ H2O + Citraconate in the cytosol. Citramalate dehydratase, no gene assigned.
- H2O + Citraconate ⇌ D-erythro-3-Methylmalate in the cytosol. 3-methylmalate hydratase (EC 4.2.1.35), no gene assigned.
- NAD+ + D-erythro-3-Methylmalate → H+ + NADH + 2-methyl-3-oxosuccinate in the cytosol. 3-methylmalate dehydrogenase (EC 1.1.1), encoded by WP_015902734.1.
- H+ + 2-methyl-3-oxosuccinate → 2-Oxobutanoate + CO2 in the cytosol. 2-methyl-3-oxosuccinate decarboxylation (EC 4.1.1.3), spontaneous (no gene).
- L-Aspartate 4-semialdehyde + H+ + NADPH + Putrescine → H2O + NADP+ + Carboxyspermidine in the cytosol. Carboxyspermidine dehydrogenase (EC 1.5.1.43), encoded by WP_015902591.1.
- H+ + Carboxyspermidine → CO2 + Spermidine in the cytosol. Carboxynorspermidine decarboxylase (EC 4.1.1.96), encoded by WP_012663927.1.
- ATP + CoA + 4-Hydroxyphenylacetate → AMP + Diphosphate + 4 Hydroxyphenylacetyl CoA C29H42N7O18P3S in the cytosol. Phenylacetate-CoA ligase (hydroxyphenylacetate) (EC 6.2.1.-), encoded by WP_041361822.1.
- ATP + CoA + Indole 3 acetate → AMP + Diphosphate + S-2-(indol-3-yl)acetyl-CoA in the cytosol. Phenylacetate-CoA ligase (indoleacetate), encoded by WP_041361822.1.
- Glyceraldehyde 3-phosphate + L-Glutamine + Alpha-D-Ribose 5-phosphate → L-Glutamate + H+ + 3 H2O + Phosphate + Pyridoxal 5'-phosphate in the cytosol. Pyridoxal-5-phosphate synthase, no gene assigned.
- N2-Acetyl-L-ornithine + L-Glutamate ⇌ N-Acetyl-L-glutamate + Ornithine in the cytosol. Ornithine transacetylase (EC 2.3.1.35), encoded by WP_015901871.1 or WP_015902284.1.